Lipid metabolism > fatty acid metabolism > plastidial fatty acid synthase (ptFAS) system
Marchantia polymorpha, MapMan bin assignment (MapMan store resource 538)

Identifier: 5.1.4
Parent bin: Lipid metabolism > fatty acid metabolism
Child terms with annotated genes: Lipid metabolism > fatty acid metabolism > plastidial fatty acid synthase (ptFAS) system > acyl carrier protein (ptACP) (2); Lipid metabolism > fatty acid metabolism > plastidial fatty acid synthase (ptFAS) system > ketoacyl-ACP synthase (ptKAS) activities (3); Lipid metabolism > fatty acid metabolism > plastidial fatty acid synthase (ptFAS) system > hydroxyacyl-ACP dehydratase (ptHD) (1); Lipid metabolism > fatty acid metabolism > plastidial fatty acid synthase (ptFAS) system > ketoacyl-ACP reductase (KAR) (1); Lipid metabolism > fatty acid metabolism > plastidial fatty acid synthase (ptFAS) system > enoyl-ACP reductase (ER) (1); Lipid metabolism > fatty acid metabolism > plastidial fatty acid synthase (ptFAS) system > elongation of exogenous fatty acid chains (1); Lipid metabolism > fatty acid metabolism > plastidial fatty acid synthase (ptFAS) system > termination of fatty acid chains (4)

Lipid metabolism > fatty acid metabolism > plastidial fatty acid synthase (ptFAS) system > acyl carrier protein (ptACP) (2):
mapoly0009s0168, mapoly0030s0067

Lipid metabolism > fatty acid metabolism > plastidial fatty acid synthase (ptFAS) system > ketoacyl-ACP synthase (ptKAS) activities (3):
mapoly0040s0081, mapoly0002s0312, mapoly0035s0037

Lipid metabolism > fatty acid metabolism > plastidial fatty acid synthase (ptFAS) system > hydroxyacyl-ACP dehydratase (ptHD) (1):
- mapoly0022s0038

Lipid metabolism > fatty acid metabolism > plastidial fatty acid synthase (ptFAS) system > ketoacyl-ACP reductase (KAR) (1):
- mapoly0148s0041

Lipid metabolism > fatty acid metabolism > plastidial fatty acid synthase (ptFAS) system > enoyl-ACP reductase (ER) (1):
mapoly0037s0052

Lipid metabolism > fatty acid metabolism > plastidial fatty acid synthase (ptFAS) system > elongation of exogenous fatty acid chains (1):
mapoly0169s0028

Lipid metabolism > fatty acid metabolism > plastidial fatty acid synthase (ptFAS) system > termination of fatty acid chains (4):
- mapoly0023s0056
- mapoly0023s0057
- mapoly0168s0018
- mapoly0020s0090
